Organism: Neisseria sicca ATCC 29256. Proteins placed by automatic annotation (unreviewed entries).

Sub-pathway: D-ribose 5-phosphate from beta-D-ribopyranose
Step 2 of 2: ribokinase (EC 2.7.1.15). Genes: rbsK (NEISICOT_03036, C6M911)
  D-ribose + ATP = D-ribose 5-phosphate + ADP + H(+) [RHEA:13697]

Pathway: D-ribose degradation (carbohydrate metabolism) in Neisseria sicca ATCC 29256.
